L-kynurenine degradation in Jannaschia seosinensis

Class: Amino-acid degradation. Proteins placed by automatic annotation (unreviewed entries).

Sub-pathway: L-alanine and anthranilate from L-kynurenine
Step 1 of 1: kynureninase (EC 3.7.1.3). Genes: kynU (JSE7799_03494, A0A0M7BEZ5)
  L-kynurenine + H2O = anthranilate + L-alanine + H(+) [RHEA:16813]
  3-hydroxy-L-kynurenine + H2O = 3-hydroxyanthranilate + L-alanine + H(+) [RHEA:25143]
